Purine salvage in Prochlorococcus marinus sub marinus CCMP1375 SS120

Genome GCF_000007925.1 (Cyanobacteriota); 3 of 5 orthologous groups present.

- XapA, Purine nucleoside phosphorylase (COG0005; EC 2.4.2.1): PRO_RS01680 (WP_011124487.1, 314 aa)
- Apt, Adenine/guanine phosphoribosyltransferases (COG0503; EC 2.4.2.7): PRO_RS07115 (WP_011125596.1, 172 aa)
- Hpt1, Hypoxanthine phosphoribosyltransferase (COG2236; EC  2.4.2.8;EC 2.4.2.22): PRO_RS05945 (WP_011125363.1, 128 aa)
Not found in this genome: DeoD (COG0813), HptA (COG0634)
